MapMan bin: Solute transport > primary active transport > V-type ATPase complex > membrane V0 subcomplex > subunit d
Species: Trochodendron aralioides
Database: MapMan bin assignment (PLAZA 5.0)
Identifier: 24.1.1.1.3
Parent bin: Solute transport > primary active transport > V-type ATPase complex > membrane V0 subcomplex

Genes assigned to this bin (2):
- TAR629G1922
- TAR374G0426
